MapMan bin: Protein homeostasis > proteolysis > serine peptidase activities > Rhomboid-type protease activities
Species: Solanum tuberosum
Database: MapMan bin assignment (Mercator4 v7, UniTato)
Identifier: 19.3.2.6
Parent bin: Protein homeostasis > proteolysis > serine peptidase activities
Child terms with annotated genes: Protein homeostasis > proteolysis > serine peptidase activities > Rhomboid-type protease activities > Rhomboid-type serine peptidase *(RBL1/2/3) (6); Protein homeostasis > proteolysis > serine peptidase activities > Rhomboid-type protease activities > Rhomboid-type serine peptidase *(RBL9/10) (2); Protein homeostasis > proteolysis > serine peptidase activities > Rhomboid-type protease activities > Rhomboid-type serine peptidase *(RBL11) (1); Protein homeostasis > proteolysis > serine peptidase activities > Rhomboid-type protease activities > Rhomboid-type serine peptidase *(RBL12/16/17) (2); Protein homeostasis > proteolysis > serine peptidase activities > Rhomboid-type protease activities > Rhomboid-type serine peptidase *(RBL13) (1); Protein homeostasis > proteolysis > serine peptidase activities > Rhomboid-type protease activities > Rhomboid-type serine peptidase *(RBL14) (2); Protein homeostasis > proteolysis > serine peptidase activities > Rhomboid-type protease activities > Rhomboid-type serine peptidase *(RBL15) (1); Protein homeostasis > proteolysis > serine peptidase activities > Rhomboid-type protease activities > Rhomboid-type serine peptidase *(RBL19) (1); Protein homeostasis > proteolysis > serine peptidase activities > Rhomboid-type protease activities > Rhomboid-type serine peptidase *(UBAC2) (1)

Protein homeostasis > proteolysis > serine peptidase activities > Rhomboid-type protease activities > Rhomboid-type serine peptidase *(RBL1/2/3) (6):
Soltu.DM.03G017070, Soltu.DM.06G004070, Soltu.DM.06G013030, Soltu.DM.08G027150, Soltu.DM.09G002090, Soltu.DM.11G010740

Protein homeostasis > proteolysis > serine peptidase activities > Rhomboid-type protease activities > Rhomboid-type serine peptidase *(RBL9/10) (2):
Soltu.DM.02G025620 Soltu.DM.01G043200

Protein homeostasis > proteolysis > serine peptidase activities > Rhomboid-type protease activities > Rhomboid-type serine peptidase *(RBL11) (1):
- Soltu.DM.08G017390

Protein homeostasis > proteolysis > serine peptidase activities > Rhomboid-type protease activities > Rhomboid-type serine peptidase *(RBL12/16/17) (2):
Soltu.DM.12G014380, Soltu.DM.12G014390

Protein homeostasis > proteolysis > serine peptidase activities > Rhomboid-type protease activities > Rhomboid-type serine peptidase *(RBL13) (1):
- Soltu.DM.06G014250

Protein homeostasis > proteolysis > serine peptidase activities > Rhomboid-type protease activities > Rhomboid-type serine peptidase *(RBL14) (2):
- Soltu.DM.05G016230
- Soltu.DM.07G013730

Protein homeostasis > proteolysis > serine peptidase activities > Rhomboid-type protease activities > Rhomboid-type serine peptidase *(RBL15) (1):
- Soltu.DM.10G025760

Protein homeostasis > proteolysis > serine peptidase activities > Rhomboid-type protease activities > Rhomboid-type serine peptidase *(RBL19) (1):
Soltu.DM.04G018320

Protein homeostasis > proteolysis > serine peptidase activities > Rhomboid-type protease activities > Rhomboid-type serine peptidase *(UBAC2) (1):
- Soltu.DM.10G026600
